One subsystem of EMBL GEMs Parageobacillus thermoglucosidasius DSM 2542, a genome-scale metabolic model of Parageobacillus thermoglucosidasius DSM 2542: 35 reactions and 26 genes.
The model file names no subsystems; reactions are grouped by the subsystem or pathway that their identifiers have in BiGG, VMH, KEGG or MetaCyc, so a group may be only a fragment of its pathway.

- 4-Aminobutanoate [extracellular space] + H+ [extracellular space] <=> 4-Aminobutanoate [cytosol] + H+ [cytosol]. 4 aminobutyrate reversible transport in via proton symport, encoded by BCV53_RS10675.
- Acetoacetate [extracellular space] + H+ [extracellular space] <=> Acetoacetate [cytosol] + H+ [cytosol]. Acetoacetate transport via proton symport, no gene assigned.
- Acetaldehyde [extracellular space] <=> Acetaldehyde [cytosol]. Acetaldehyde reversible transport, spontaneous (no gene).
- 2-Oxoglutarate [cytosol] + L-Malate [extracellular space] <=> L-Malate [cytosol] + 2-Oxoglutarate [extracellular space]. Alpha ketoglutaratemalate transporter, encoded by BCV53_RS14540.
- D Arabinose [extracellular space] <=> D Arabinose [cytosol]. D arabinose reversible transport, no gene assigned.
- L-Arginine [extracellular space] + H+ [extracellular space] => L-Arginine [cytosol] + H+ [cytosol]. L arganine reversible transport via proton symport, encoded by BCV53_RS13510 or bcaP.
- L-Arginine [extracellular space] <=> L-Arginine [cytosol]. ARGtiDF, encoded by BCV53_RS04090.
- Benzoate [extracellular space] <=> Benzoate [cytosol]. Benzoate transport (diffusion), spontaneous (no gene).
- 1,5-Diaminopentane [cytosol] + H+ [extracellular space] + L-Lysine [extracellular space] => H+ [cytosol] + L-Lysine [cytosol] + 1,5-Diaminopentane [extracellular space]. Lysine/Cadaverine antiporter, no gene assigned.
- L-Lysine [extracellular space] <=> L-Lysine [cytosol]. LYStiDF, encoded by BCV53_RS04090.
- Choline [extracellular space] + H+ [extracellular space] <=> Choline [cytosol] + H+ [cytosol]. Choline transport via proton symport, no gene assigned.
- CO2 [extracellular space] <=> CO2 [cytosol]. CO2 transporter via diffusion, spontaneous (no gene).
- ATP [cytosol] + H2O [cytosol] + Deoxyribose [extracellular space] => ADP [cytosol] + H+ [cytosol] + Phosphate [cytosol] + Deoxyribose [cytosol]. Deoxyribose transport via ABC system, encoded by rbsD and rbsC and rbsB and BCV53_RS01810.
- Glycolate [extracellular space] + H+ [extracellular space] <=> Glycolate [cytosol] + H+ [cytosol]. Glycolate transport via proton symport, reversible, encoded by BCV53_RS05495 or BCV53_RS05990.
- Glycerol [cytosol] <=> Glycerol [extracellular space]. Glycerol transport via channel, encoded by BCV53_RS09880.
- Guanine [extracellular space] + H+ [extracellular space] => Guanine [cytosol] + H+ [cytosol]. Guanine reversible transport via proton symport, encoded by BCV53_RS04650 or BCV53_RS03535.
- H2O [extracellular space] <=> H2O [cytosol]. H2O transport via diffusion, spontaneous (no gene).
- Hydrogen sulfide [extracellular space] <=> Hydrogen sulfide [cytosol]. H2St, spontaneous (no gene).
- H+ [extracellular space] + Hypoxanthine [extracellular space] => H+ [cytosol] + Hypoxanthine [cytosol]. Hypoxanthine reversible transport via proton symport, encoded by BCV53_RS04650 or BCV53_RS03535.
- H+ [extracellular space] + L-Lactate [extracellular space] <=> H+ [cytosol] + L-Lactate [cytosol]. L lactate reversible transport via proton symport, encoded by BCV53_RS05495 or BCV53_RS05990.
- H+ [extracellular space] + L-Lysine [extracellular space] => H+ [cytosol] + L-Lysine [cytosol]. L lysine reversible transport via proton symport, encoded by BCV53_RS14315.
- Sodium [cytosol] + H+ [extracellular space] => H+ [cytosol] + Sodium [extracellular space]. Sodium proton antiporter  HNA is 11, encoded by BCV53_RS03380.
- Ammonium [extracellular space] <=> Ammonium [cytosol]. Ammonia reversible transport, encoded by BCV53_RS14770 (can also be spontaneous).
- Nitric oxide [extracellular space] <=> Nitric oxide [cytosol]. NO transport (diffusion), no gene assigned.
- O2 [extracellular space] <=> O2 [cytosol]. O2 transport  diffusion, spontaneous (no gene).
- H+ [extracellular space] + Phosphate [extracellular space] <=> H+ [cytosol] + Phosphate [cytosol]. Phosphate reversible transport via symport, encoded by BCV53_RS00125.
- H+ [extracellular space] + (R)-Pantothenate [extracellular space] <=> H+ [cytosol] + (R)-Pantothenate [cytosol]. Pantothenate reversible transport via proton symport, encoded by BCV53_RS07815.
- H+ [extracellular space] + L-Proline [extracellular space] <=> H+ [cytosol] + L-Proline [cytosol]. L proline reversible transport via proton symport, encoded by BCV53_RS01850 or BCV53_RS03345 or putP or WP_097948928.1.
- Spermidine [cytosol] + H+ [extracellular space] => H+ [cytosol] + Spermidine [extracellular space]. Spermidine transport out via proton antiport, encoded by BCV53_RS06565.
- H+ [extracellular space] + Thiamin [extracellular space] => H+ [cytosol] + Thiamin [cytosol]. Thiamine transport in via proton symport, no gene assigned.
- Urea [extracellular space] <=> Urea [cytosol]. Urea transport via facilitate diffusion, no gene assigned.
- Succinate [cytosol] + Citrate [extracellular space] => Citrate [cytosol] + Succinate [extracellular space]. Citrate transport via succinate antiport, encoded by BCV53_RS14540.
- H+ [extracellular space] + Succinate [extracellular space] <=> H+ [cytosol] + Succinate [cytosol]. Succinate transport via proton symport, encoded by BCV53_RS06305.
- Ornithine [extracellular space] <=> Ornithine [cytosol]. Ornithine transport via diffusion, encoded by BCV53_RS04090.
- Ornithine [cytosol] + Putrescine [extracellular space] <=> Putrescine [cytosol] + Ornithine [extracellular space]. Putrescine/ornithine antiporter, encoded by BCV53_RS18870.

Genes: BCV53_RS10675, BCV53_RS14540, BCV53_RS13510, bcaP, BCV53_RS04090, rbsD, rbsC, rbsB, BCV53_RS01810, BCV53_RS05495, BCV53_RS05990, BCV53_RS09880, BCV53_RS04650, BCV53_RS03535, BCV53_RS14315, BCV53_RS03380, BCV53_RS14770, BCV53_RS00125, BCV53_RS07815, BCV53_RS01850, BCV53_RS03345, putP, WP_097948928.1, BCV53_RS18870, BCV53_RS06565, BCV53_RS06305

Subsystem: Transport, extracellular